Isopentenyl diphosphate biosynthesis via DXP pathway in Sphingomonas leidyi

Class: Isoprenoid biosynthesis. Proteins placed by automatic annotation (unreviewed entries).

Sub-pathway: isopentenyl diphosphate from 1-deoxy-D-xylulose 5-phosphate
Step 1 of 6: 1-deoxy-D-xylulose-5-phosphate reductoisomerase (EC 1.1.1.267). Genes: dxr (FHR20_001700, A0A7X5ZVI1)
  2-C-methyl-D-erythritol 4-phosphate + NADP(+) = 1-deoxy-D-xylulose 5-phosphate + NADPH + H(+) [RHEA:13717]
Step 3 of 6: 4-(cytidine 5'-diphospho)-2-C-methyl-D-erythritol kinase (EC 2.7.1.148). Genes: ispE (FHR20_001363, A0A7X5UY82)
  4-CDP-2-C-methyl-D-erythritol + ATP = 4-CDP-2-C-methyl-D-erythritol 2-phosphate + ADP + H(+) [RHEA:18437]
Step 4 of 6: 2-C-methyl-D-erythritol 2,4-cyclodiphosphate synthase (EC 4.6.1.12); 2-C-methyl-D-erythritol 4-phosphate cytidylyltransferase (EC 2.7.7.60). Genes: ispDF (FHR20_001609, A0A7X5ZVR6)
  4-CDP-2-C-methyl-D-erythritol 2-phosphate = 2-C-methyl-D-erythritol 2,4-cyclic diphosphate + CMP [RHEA:23864]
  2-C-methyl-D-erythritol 4-phosphate + CTP + H(+) = 4-CDP-2-C-methyl-D-erythritol + diphosphate [RHEA:13429]
Step 5 of 6: (E)-4-hydroxy-3-methylbut-2-enyl-diphosphate synthase (flavodoxin) (EC 1.17.7.3). Genes: ispG (FHR20_003890, A0A7X5ZX67)
  (2E)-4-hydroxy-3-methylbut-2-enyl diphosphate + oxidized [flavodoxin] + H2O + 2 H(+) = 2-C-methyl-D-erythritol 2,4-cyclic diphosphate + reduced [flavodoxin] [RHEA:43604]
Step 6 of 6: 4-hydroxy-3-methylbut-2-enyl diphosphate reductase (EC 1.17.7.4). Genes: ispH (FHR20_003748, A0A7X5V2N6)
  isopentenyl diphosphate + 2 oxidized [2Fe-2S]-[ferredoxin] + H2O = (2E)-4-hydroxy-3-methylbut-2-enyl diphosphate + 2 reduced [2Fe-2S]-[ferredoxin] + 2 H(+) [RHEA:24488]
  dimethylallyl diphosphate + 2 oxidized [2Fe-2S]-[ferredoxin] + H2O = (2E)-4-hydroxy-3-methylbut-2-enyl diphosphate + 2 reduced [2Fe-2S]-[ferredoxin] + 2 H(+) [RHEA:24825]
